geraniol and geranial biosynthesis

Organism: Musa acuminata
Source: BananaCyc enzyme list, placed on PMN pathways by enzyme name (computationally predicted pathway/genome database)

Identifier: PWY-5829
Synonyms: citral biosynthesis
Pathway class: Monoterpenoid Biosynthesis
Linked pathways: geraniol -> geranyl acetate biosynthesis; geranyl diphosphate -> geranyl diphosphate biosynthesis
Expected taxonomic range: Viridiplantae
Expected taxonomic range: Viridiplantae
References: PMID 17683737, 15184006, 15680986, 20438135, 12481088, 17187833, 17230350, 14657409, 15680985, 16150417, 17592476

Summary (from the reference record of this pathway):
Natural essential oils contain monoterpenes as one of their major constituents. The oil accumulates in glands found in leaves, petals and trichomes, and geraniol is an acyclic monoterpene alcohol that is found in the essential oils of Cymbopogon citratus lemon grass [PMID 17230350], Zingiber officinale ginger [PMID 11743782] and Ocimum basilicum basil [PMID 14657409]. It is also emitted from flowers of many plant species with an intense rose scent. In the camphor tree Cinnamomum tenuipile the leaves accumulate almost 86-98% geraniol in their essential oil [PMID 15680985]. geraniol decreases the acitivity of a key polyamine biosynthesis enzyme, ornithine decarboxylase which is enhanced during cancer growth. The antiproliferative properties of geraniol are based on its inhibitory effect on polyamine metabolism. The oxidation products of geraniol, geranial and neral are often found together,this mixture is also called citral which imparts the characteristic 'lemon' flavor to the oils. Citral is a valuable flavor and scent regent used extensively in food and perfume industry [PMID 16150417], geraniol is also the key precursor of nerol, citronellol and their esters. Many plant enzymes that participate in the biosynthetic pathways of oil compounds have been characterized. geraniol is synthesized from geranyl diphosphate and geraniol synthase (GES) enzyme catalyzing this conversion has been isolated from many species. The flavor and aroma of Solanum lycopersicum has been modified by metabolic engineering of the basil GES gene under the control of the tomato ripening specific polygalactouronase promoter and successfully increased the monoterpene content [PMID 17592476].

Steps:
1. geranyl diphosphate + H2O => geraniol + diphosphate (EC 4.2.3.-; RXN-8618)
   enzyme: geraniol synthase, encoded by MA11_G17130
2. NADP+ + geraniol => H+ + NADPH + geranial (EC 1.1.1.183; GERANIOL-DEHYDROGENASE-RXN)
   enzyme: geraniol dehydrogenase, encoded by MA09_G31400, MA10_G17990, MA00_G03560
3. geranial <=> neral (RXN-9193; spontaneous)

Genes (4): MA11_G17130, MA09_G31400, MA10_G17990, MA00_G03560
